One subsystem of Gut microbiome atlas model msp_1947, a genome-scale metabolic model of unclassified Lactobacillus (metagenomic species pangenome msp_1947): 4 reactions.
The model file names no subsystems; reactions are grouped by the subsystem or pathway that their identifiers have in BiGG, VMH, KEGG or MetaCyc, so a group may be only a fragment of its pathway.

1. 4-Hydroxybutanoate:NAD+ oxidoreductase, EC 1.1.1.61
   NADH + H+ + 4-Oxobutanoate -> NAD + 4-Hydroxybutanoate  (cytosol)

2. acetyl-CoA: 4-hydroxybutanoate CoA transferase, EC 2.8.3.-
   Acetyl-CoA + 4-Hydroxybutanoate <-> Acetate + 4-Hydroxybutyryl-CoA  (cytosol)

3. 4-hydroxybutyryl-CoA dehydratase, EC 4.2.1.120
   4-Hydroxybutyryl-CoA <-> H2O + 3-Butenoyl-CoA  (cytosol)

4. Vinylacetyl-CoA delta3-delta2-isomerase, EC 5.3.3.3
   3-Butenoyl-CoA <-> Crotonyl-CoA  (cytosol)

Subsystem: Butanoate metabolism